Methylglyoxal degradation in Caenimonas sedimenti

Class: Secondary metabolite metabolism. Proteins placed by automatic annotation (unreviewed entries).

Sub-pathway: (R)-lactate from methylglyoxal
Step 1 of 2: lactoylglutathione lyase (EC 4.4.1.5). Genes: gloA (FN976_02170, A0A562ZY32)
  (R)-S-lactoylglutathione = methylglyoxal + glutathione [RHEA:19069]
Step 2 of 2: hydroxyacylglutathione hydrolase (EC 3.1.2.6). Genes: gloB (FN976_27520, A0A562ZEY6)
  an S-(2-hydroxyacyl)glutathione + H2O = a 2-hydroxy carboxylate + glutathione + H(+) [RHEA:21864]
